AGORA2 Prevotella denticola CRIS 18C A: Urea cycle
Organism: Prevotella denticola CRIS 18C A
3 reactions and 3 genes.
Reactions are grouped by the subsystem they have in other AGORA2 strains.

1. L-Glutamate 5-Semialdehyde Dehydratase (Spontaneous)
   L-Glutamate 5-semialdehyde → 1-Pyrroline-5-carboxylate + Water + proton  (cytoplasm)

2. Ornithine Decarboxylase, EC 4.1.1.17
   proton + Ornithine → Carbon dioxide + Putrescine  (cytoplasm)
   Genes: WP_004352397.1 or HMPREF9303_RS03480

3. 2-Oxoglutaramate Amidohydrolase, EC 3.5.1.111, 3.5.1.3
   2-oxoglutaramate + Water → 2-Oxoglutarate + Ammonium  (cytoplasm)
   Genes: HMPREF9303_RS10655

Genes: WP_004352397.1, HMPREF9303_RS03480, HMPREF9303_RS10655